Adenosylcobalamin biosynthesis in Roseicella aquatilis

Class: Cofactor biosynthesis. Proteins placed by automatic annotation (unreviewed entries).

Sub-pathway: adenosylcobalamin from cob(II)yrinate a,c-diamide
Step 2 of 7: corrinoid adenosyltransferase (EC 2.5.1.17). Genes: EXY23_04115 (A0A4V2WLY4)
  2 cob(II)yrinate a,c diamide + reduced [electron-transfer flavoprotein] + 2 ATP = 2 adenosylcob(III)yrinate a,c-diamide + 2 triphosphate + oxidized [electron-transfer flavoprotein] + 3 H(+) [RHEA:11528]
  2 cob(II)alamin + reduced [electron-transfer flavoprotein] + 2 ATP = 2 adenosylcob(III)alamin + 2 triphosphate + oxidized [electron-transfer flavoprotein] + 3 H(+) [RHEA:28671]
